One subsystem of EMBL GEMs Rhodospira trueperi ATCC 700224, a genome-scale metabolic model of Rhodospira trueperi ATCC 700224: 3 reactions and 4 genes.
The model file names no subsystems; reactions are grouped by the subsystem or pathway that their identifiers have in BiGG, VMH, KEGG or MetaCyc, so a group may be only a fragment of its pathway.

- ATP + Deoxycytidine => ADP + DCMP + H+ in the cytosol. Deoxycytidine kinase (EC 2.7.1.145, 2.7.1.213, 2.7.1.74), no gene assigned.
- ATP + N2-Formyl-N1-(5-phospho-D-ribosyl)glycinamide + L-Glutamine + H2O => ADP + 2-(Formamido)-N1-(5-phospho-D-ribosyl)acetamidine + L-Glutamate + 2 H+ + Phosphate in the cytosol. Phosphoribosylformylglycinamidine synthase (EC 6.3.5.3), encoded by WP_092787542.1 and WP_092787543.1 and WP_092787544.1.
- ATP + 2-(Formamido)-N1-(5-phospho-D-ribosyl)acetamidine => ADP + 5-amino-1-(5-phospho-D-ribosyl)imidazole + H+ + Phosphate in the cytosol. Phosphoribosylaminoimidazole synthetase (EC 6.3.3.1), encoded by WP_092787159.1.

Genes: WP_092787159.1, WP_092787542.1, WP_092787543.1, WP_092787544.1

Subsystem: Nucleotides and nucleic acids